Fatty acid biosynthesis in Sedimentisphaera cyanobacteriorum

Class: Lipid metabolism. Proteins placed by automatic annotation (unreviewed entries).

Member: beta-ketoacyl-[acyl-carrier-protein] synthase III (EC 2.3.1.180). Genes: fabH (L21SP3_00200, A0A1Q2HMD7)
  malonyl-[ACP] + acetyl-CoA + H(+) = 3-oxobutanoyl-[ACP] + CO2 + CoA [RHEA:12080]
Member: 3-oxoacyl-[acyl-carrier-protein] reductase (EC 1.1.1.100). Genes: fabG_1 (L21SP3_00202, A0A1Q2HMI7)
  a (3R)-hydroxyacyl-[ACP] + NADP(+) = a 3-oxoacyl-[ACP] + NADPH + H(+) [RHEA:17397]
Member: beta-ketoacyl-[acyl-carrier-protein] synthase I (EC 2.3.1.41); beta-ketoacyl-[acyl-carrier-protein] synthase II (EC 2.3.1.179). Genes: fabF_1 (L21SP3_00204, A0A1Q2HLU5), fabF_2 (L21SP3_00262, A0A1Q2HMG3)
  a fatty acyl-[ACP] + malonyl-[ACP] + H(+) = a 3-oxoacyl-[ACP] + holo-[ACP] + CO2 [RHEA:22836]
  (9Z)-hexadecenoyl-[ACP] + malonyl-[ACP] + H(+) = 3-oxo-(11Z)-octadecenoyl-[ACP] + holo-[ACP] + CO2 [RHEA:55040]
Other members. Genes: acpP_1 (L21SP3_00203, A0A1Q2HLS0), accB (L21SP3_01263, A0A1Q2HPV5), acpP_2 (L21SP3_02261, A0A1Q2HSJ6)
